Gut microbiome atlas model msp_0665: Ascorbate and aldarate metabolism
Organism: Clostridiales Family XIII bacterium CIM:MAG 1057 (metagenomic species pangenome msp_0665)
3 reactions.
The model file names no subsystems; reactions are grouped by the subsystem or pathway that their identifiers have in BiGG, VMH, KEGG or MetaCyc, so a group may be only a fragment of its pathway.

1. D-Glucuronolactone:NAD+ oxidoreductase (rxn02122), EC 1.2.1.3
   2 H2O + NAD + Glucurone -> NADH + 3 H+ + D-Glucarate  (cytosol)

2. rxn07489, EC 3.1.3.-
   H2O + L-Galactose 1-phosphate -> Phosphate + H+ + L-Galactose  (cytosol)

3. rxn07490, EC 1.1.1.122
   NAD + L-Galactose <-> NADH + H+ + L-Galactono-1,4-lactone  (cytosol)